N(7)-methylguanine-tRNA biosynthesis in Hanseniaspora uvarum

Class: tRNA modification. Proteins placed by automatic annotation (unreviewed entries).

Member: tRNA (guanine(46)-N(7))-methyltransferase (EC 2.1.1.33). Genes: TRM8 (AWRI3580_g1287, A0A1E5RUV0)
  guanosine(46) in tRNA + S-adenosyl-L-methionine = N(7)-methylguanosine(46) in tRNA + S-adenosyl-L-homocysteine [RHEA:42708]
Other members. Genes: AWRI3580_g1093 (A0A1E5RU33)
